Bacterial secretion system - Gardnerella vaginalis HMP9231
KEGG pathway gvh03070
Organism: Gardnerella vaginalis HMP9231 (Prokaryotes > Bacteria > Actinomycetota > Gardnerella)
The steps and any description are KEGG's general ones. This genome's genes are matched to them by orthology.
Class: Environmental Information Processing > Membrane transport

Gram-negative bacteria secrete a wide range of proteins whose functions include biogenesis of organelles, such as pilli and flagella, nutrient acquisition, virulence, and efflux of drugs and other toxins. Six distinct secretion systems have been shown to mediate protein export through the inner and outer membranes of Gram-negative bacteria. These pathways are highly conserved throughout the Gram-negative bacterial species. In Gram-positive bacteria, secreted proteins are commonly translocated across the single membrane by the Sec pathway or the two-arginine (Tat) pathway.

[Genes]
- secE (HMPREF9231_1228): preprotein translocase, SecE subunit [K03073]
- secG (HMPREF9231_0794): preprotein translocase, SecG subunit [K03075]
- secY (HMPREF9231_0257): preprotein translocase, SecY subunit [K03076]
- yajC (HMPREF9231_0715): preprotein translocase, YajC subunit [K03210]
- HMPREF9231_1407: membrane protein insertase, YidC/Oxa1 family [K03217]
- secA (HMPREF9231_0952): preprotein translocase, SecA subunit [K03070; EC 7.4.2.8]
- ftsY (HMPREF9231_1378): signal recognition particle-docking protein FtsY [K03110]
- ffh (HMPREF9231_0398): signal recognition particle protein [K03106; EC 3.6.5.4]

[Compounds on the reference map, across all species]
ATP
